Propanoate degradation in Sodalis glossinidius str. 'morsitans'

Class: Organic acid metabolism. Proteins placed by automatic annotation (unreviewed entries).

Member: aconitate hydratase (EC 4.2.1.3); 2-methylisocitrate dehydratase (EC 4.2.1.99). Genes: SG0477 (Q2NVS3)
  citrate = D-threo-isocitrate [RHEA:10336]
  (2S,3R)-3-hydroxybutane-1,2,3-tricarboxylate = 2-methyl-cis-aconitate + H2O [RHEA:17941]
